A KEGG organism pathway
Organism: Aquisphaera giovannonii (Prokaryotes > Bacteria > Planctomycetota > Aquisphaera)
Genes are placed on KEGG's reference pathway by orthology. The organism may not use every step.

Genes
* gspE_2 (OJF2_59110): Putative type II secretion system protein E [K02454; EC 7.4.2.8]
* epsE_8 (OJF2_63690): Type II secretion system protein E [K02454; EC 7.4.2.8]
* gspF (OJF2_56130): general secretion pathway protein F [K02455]
* epsF_4 (OJF2_56140): general secretion pathway protein F [K02455]
* OJF2_14390: preprotein translocase subunit SecA [K03070; EC 7.4.2.8]
* OJF2_15500: preprotein translocase subunit SecA [K03070; EC 7.4.2.8]
* secY (OJF2_06670): preprotein translocase subunit SecY [K03076]
* ffh (OJF2_52660): Signal recognition particle protein [K03106; EC 3.6.5.4]
* ftsY (OJF2_43900): fused signal recognition particle receptor [K03110]
* tatC (OJF2_17930): sec-independent protein translocase protein TatC [K03118]
* traG_1 (OJF2_50380): Conjugal transfer protein TraG [K03205; EC 7.4.2.8]
* traG_2 (OJF2_51810): Conjugal transfer protein TraG [K03205; EC 7.4.2.8]
* yidC (OJF2_26970): YidC/Oxa1 family membrane protein insertase [K03217]
* clpB_1 (OJF2_23390): type VI secretion system protein VasG [K11907]
* OJF2_52180: Outer membrane efflux protein [K12340]
* OJF2_77450: Outer membrane efflux protein [K12340]

Name of this pathway: Bacterial secretion system - Aquisphaera giovannonii
KEGG pathway agv03070
Class: Environmental Information Processing > Membrane transport
